Hydrogen sulfide biosynthesis in Hyphomonas adhaerens MHS-3

Class: Sulfur metabolism. Proteins placed by automatic annotation (unreviewed entries).

Sub-pathway: sulfite from sulfate
Step 1 of 3: sulfate adenylyltransferase (EC 2.7.7.4). Genes: cysD (HAD_08360, A0A069E6J3)
  sulfate + ATP + H(+) = adenosine 5'-phosphosulfate + diphosphate [RHEA:18133]
Step 1 of 3: sulfate adenylyltransferase (EC 2.7.7.4); adenylyl-sulfate kinase (EC 2.7.1.25). Genes: cysN (HAD_08355, A0A069E6M7)
  sulfate + ATP + H(+) = adenosine 5'-phosphosulfate + diphosphate [RHEA:18133]
  adenosine 5'-phosphosulfate + ATP = 3'-phosphoadenylyl sulfate + ADP + H(+) [RHEA:24152]
